MapMan bin: Protein translocation > nucleus > nucleocytoplasmic transport > nuclear pore complex (NPC) > cytoplasmic filaments
Species: Arabidopsis thaliana
Database: MapMan bin assignment (Mercator4 X4, Ensembl Plants 39)
Identifier: 23.5.1.1.7
Parent bin: Protein translocation > nucleus > nucleocytoplasmic transport > nuclear pore complex (NPC)
Child terms with annotated genes: Protein translocation > nucleus > nucleocytoplasmic transport > nuclear pore complex (NPC) > cytoplasmic filaments > NUP214 nucleoporin (1); Protein translocation > nucleus > nucleocytoplasmic transport > nuclear pore complex (NPC) > cytoplasmic filaments > CG1 nucleoporin (1)

Protein translocation > nucleus > nucleocytoplasmic transport > nuclear pore complex (NPC) > cytoplasmic filaments > NUP214 nucleoporin (1):
LNO1

Protein translocation > nucleus > nucleocytoplasmic transport > nuclear pore complex (NPC) > cytoplasmic filaments > CG1 nucleoporin (1):
AT1G75340
